Pathway: Galactose metabolism - Anopheles coustani
KEGG pathway acos00052
Organism: Anopheles coustani (Eukaryotes > Animals > Insects > Diptera)
The steps and any description are KEGG's general ones. This genome's genes are matched to them by orthology.
Only part of this genome's gene assignments is listed here.
Class: Metabolism > Carbohydrate metabolism

Galactose degradation, Leloir pathway, galactose => alpha-D-glucose-1P (module M00632, complete in this genome)
1) D-Galactose <=> alpha-D-Galactose (R10619, EC 5.1.3.3). Catalysed by aldose 1-epimerase: 131260193.
2) alpha-D-Galactose => alpha-D-Galactose 1-phosphate. ATP + alpha-D-Galactose <=> ADP + alpha-D-Galactose 1-phosphate (R01092, EC 2.7.1.6). Catalysed by galactokinase: 131269251.
3) alpha-D-Galactose 1-phosphate + UDP-glucose <=> UDP-alpha-D-galactose + D-Glucose 1-phosphate. UDP-glucose + alpha-D-Galactose 1-phosphate <=> D-Glucose 1-phosphate + UDP-alpha-D-galactose (R00955, EC 2.7.7.12). Catalysed by UDPglucose--hexose-1-phosphate uridylyltransferase: Galt (131260400).
4) UDP-alpha-D-galactose <=> UDP-glucose. UDP-glucose <=> UDP-alpha-D-galactose (R00291, EC 5.1.3.2). Catalysed by UDP-glucose 4-epimerase: 131267307, Gale (131272231).

Further reactions
* D-Galactose <=> Galactitol. D-Galactose + NADH + H+ <=> Galactitol + NAD+ (R01093, EC 1.1.1.21). Catalysed by aldehyde reductase: 131272827.
* D-Tagatose 6-phosphate <=> D-Tagatose 1,6-bisphosphate. D-Tagatose 6-phosphate + ATP <=> D-Tagatose 1,6-bisphosphate + ADP (R03236, EC 2.7.1.11). Catalysed by 6-phosphofructokinase 1: Pfk (131262613).
* D-Tagatose 6-phosphate <=> D-Tagatose 1,6-bisphosphate. CTP + D-Tagatose 6-phosphate <=> CDP + D-Tagatose 1,6-bisphosphate (R03237, EC 2.7.1.11). Catalysed by 6-phosphofructokinase 1: Pfk.
* D-Tagatose 6-phosphate <=> D-Tagatose 1,6-bisphosphate. UTP + D-Tagatose 6-phosphate <=> UDP + D-Tagatose 1,6-bisphosphate (R03238, EC 2.7.1.11). Catalysed by 6-phosphofructokinase 1: Pfk.
* D-Tagatose 6-phosphate <=> D-Tagatose 1,6-bisphosphate. ITP + D-Tagatose 6-phosphate <=> IDP + D-Tagatose 1,6-bisphosphate (R03239, EC 2.7.1.11). Catalysed by 6-phosphofructokinase 1: Pfk.
* D-Galactose <=> Galactitol. D-Galactose + NADPH + H+ <=> Galactitol + NADP+ (R01095, EC 1.1.1.21). Catalysed by aldehyde reductase: 131272827.
* Lactose => alpha-D-Glucose + D-Galactose. Lactose + H2O <=> alpha-D-Glucose + D-Galactose (R01678, EC 3.2.1.23). Catalysed by beta-galactosidase: 131259268, 131259279.
* alpha-D-Glucose <=> alpha-D-Glucose 6-phosphate. ATP + alpha-D-Glucose <=> ADP + alpha-D-Glucose 6-phosphate (R01786, EC 2.7.1.1). Catalysed by hexokinase: Hex-A (131270944).
* alpha-D-Glucose 6-phosphate <=> alpha-D-Glucose. alpha-D-Glucose 6-phosphate + H2O <=> alpha-D-Glucose + Orthophosphate (R01788, EC 3.1.3.9). Catalysed by glucose-6-phosphatase: G6P (131265408).
* Sucrose => D-Glucose + D-Fructose. Sucrose + H2O <=> D-Fructose + D-Glucose (R00801, EC 3.2.1.20). Catalysed by alpha-glucosidase: 131260529; lysosomal alpha-glucosidase: 131259169.
* D-Glucose 1-phosphate <=> UDP-glucose. UTP + D-Glucose 1-phosphate <=> Diphosphate + UDP-glucose (R00289, EC 2.7.7.9). Catalysed by UTP--glucose-1-phosphate uridylyltransferase: UGP (131272192).
* D-Glucose 1-phosphate <=> alpha-D-Glucose 6-phosphate (R00959, EC 5.4.2.2). Catalysed by phosphoglucomutase: Pgm1 (131263597).

Modules complete in this genome
* Galactose degradation, Leloir pathway, galactose => alpha-D-glucose-1P (M00632)
* UDP-Gal biosynthesis, Gal => UDP-Gal (M00554)
